Organism: Marinospirillum celere. Proteins placed by automatic annotation (unreviewed entries).

Member: molybdopterin synthase (EC 2.8.1.12). Genes: SAMN05660443_2908 (A0A1I1JRS6)
  2 [molybdopterin-synthase sulfur-carrier protein]-C-terminal-Gly-aminoethanethioate + cyclic pyranopterin phosphate + H2O = molybdopterin + 2 [molybdopterin-synthase sulfur-carrier protein]-C-terminal Gly-Gly + 2 H(+) [RHEA:26333]
Member: molybdopterin molybdotransferase (EC 2.10.1.1). Genes: SAMN05660443_2087 (A0A1I1HXD9), SAMN05660443_2906 (A0A1I1JR48)
  adenylyl-molybdopterin + molybdate = Mo-molybdopterin + AMP + H(+) [RHEA:35047]
Member: GTP 3',8-cyclase (EC 4.1.99.22). Genes: moaA (SAMN05660443_2909, A0A1I1JSB6)
  GTP + AH2 + S-adenosyl-L-methionine = (8S)-3',8-cyclo-7,8-dihydroguanosine 5'-triphosphate + 5'-deoxyadenosine + L-methionine + A + H(+) [RHEA:49576]
Member: cyclic pyranopterin monophosphate synthase (EC 4.6.1.17). Genes: moaC (SAMN05660443_2907, A0A1I1K0A3)
  (8S)-3',8-cyclo-7,8-dihydroguanosine 5'-triphosphate = cyclic pyranopterin phosphate + diphosphate [RHEA:49580]
Other members. Genes: SAMN05660443_2086 (A0A1I1HY16)

Pathway: molybdopterin biosynthesis (cofactor biosynthesis) in Marinospirillum celere.
